Protein glycosylation in Mustela putorius furo

Class: Protein modification. Proteins placed by automatic annotation (unreviewed entries).

Member: alpha-1,3-mannosyl-glycoprotein 2-beta-N-acetylglucosaminyltransferase (EC 2.4.1.101). Genes: G9KAJ1, G9KAJ2
  N(4)-(alpha-D-Man-(1->3)-[alpha-D-Man-(1->3)-[alpha-D-Man-(1->6)]-alpha-D-Man-(1->6)]-beta-D-Man-(1->4)-beta-D-GlcNAc-(1->4)-beta-D-GlcNAc)-L-asparaginyl-[protein] (N-glucan mannose isomer 5A1,2) + UDP-N-acetyl-alpha-D-glucosamine = N(4)-{beta-D-GlcNAc-(1->2)-alpha-D-Man-(1->3)-[alpha-D-Man-(1->3)-[alpha-D-Man-(1->6)]-alpha-D-Man-(1->6)]-beta-D-Man-(1->4)-beta-D-GlcNAc-(1->4)-beta-D-GlcNAc}-L-asparaginyl-[protein] + UDP + H(+) [RHEA:11456]
Member: alpha-1,6-mannosyl-glycoprotein 2-beta-N-acetylglucosaminyltransferase (EC 2.4.1.143). Genes: G9KAJ3, MGAT2 (M3Z7D4)
  an N(4)-{beta-D-GlcNAc-(1->2)-alpha-D-Man-(1->3)-[alpha-D-Man-(1->6)]-beta-D-Man-(1->4)-beta-D-GlcNAc-(1->4)-beta-D-GlcNAc}-L-asparaginyl-[protein] + UDP-N-acetyl-alpha-D-glucosamine = N(4)-{beta-D-GlcNAc-(1->2)-alpha-D-Man-(1->3)-[beta-D-GlcNAc-(1->2)-alpha-D-Man-(1->6)]-beta-D-Man-(1->4)-beta-D-GlcNAc-(1->4)-beta-D-GlcNAc}-L-asparaginyl-[protein] + UDP + H(+) [RHEA:12941]
Member: glycoprotein 6-alpha-L-fucosyltransferase (EC 2.4.1.68). Genes: M1EQ58, FUT8 (M3Y685)
  N(4)-{beta-D-GlcNAc-(1->2)-alpha-D-Man-(1->3)-[beta-D-GlcNAc-(1->2)-alpha-D-Man-(1->6)]-beta-D-Man-(1->4)-beta-D-GlcNAc-(1->4)-beta-D-GlcNAc}-L-asparaginyl-[protein] + GDP-beta-L-fucose = an N(4)-{beta-D-GlcNAc-(1->2)-alpha-D-Man-(1->3)-[beta-D-GlcNAc-(1->2)-alpha-D-Man-(1->6)]-beta-D-Man-(1->4)-beta-D-GlcNAc-(1->4)-[alpha-L-Fuc-(1->6)]-beta-D-GlcNAc}-L-asparaginyl-[protein] + GDP + H(+) [RHEA:12985]
Member: UDP-N-acetylglucosamine--dolichyl-phosphate N-acetylglucosaminephosphotransferase (EC 2.7.8.15). Genes: M1ELQ8, DPAGT1 (M3Y1E9)
  a di-trans,poly-cis-dolichyl phosphate + UDP-N-acetyl-alpha-D-glucosamine = an N-acetyl-alpha-D-glucosaminyl-diphospho-di-trans,poly-cis-dolichol + UMP [RHEA:13289]
Member: dolichyldiphosphatase (EC 3.6.1.43). Genes: M1ERC1, DOLPP1 (M3YNG8)
  a di-trans,poly-cis-dolichyl diphosphate + H2O = a di-trans,poly-cis-dolichyl phosphate + phosphate + H(+) [RHEA:14385]
Member: xylosylprotein 4-beta-galactosyltransferase (EC 2.4.1.133). Genes: M1EJF9, B4GALT7 (M3XNU9)
  3-O-(beta-D-xylosyl)-L-seryl-[protein] + UDP-alpha-D-galactose = 3-O-(beta-D-galactosyl-(1->4)-beta-D-xylosyl)-L-seryl-[protein] + UDP + H(+) [RHEA:15297]
Member: N-acetylgalactosaminide beta-1,3-galactosyltransferase (EC 2.4.1.122). Genes: M1EH16, C1GALT1 (M3XQY2)
  an N-acetyl-alpha-D-galactosaminyl derivative + UDP-alpha-D-galactose = a beta-D-galactosyl-(1->3)-N-acetyl-alpha-D-galactosaminyl derivative + UDP + H(+) [RHEA:15621]
  a 3-O-[N-acetyl-alpha-D-galactosaminyl]-L-threonyl-[protein] + UDP-alpha-D-galactose = a 3-O-[beta-D-galactosyl-(1->3)-N-acetyl-alpha-D-galactosaminyl]-L-threonyl-[protein] + UDP + H(+) [RHEA:56196]
  a 3-O-[N-acetyl-alpha-D-galactosaminyl]-L-seryl-[protein] + UDP-alpha-D-galactose = a 3-O-[beta-D-galactosyl-(1->3)-N-acetyl-alpha-D-galactosaminyl]-L-seryl-[protein] + UDP + H(+) [RHEA:56200]
Member: alpha-1,6-mannosyl-glycoprotein 6-beta-N-acetylglucosaminyltransferase (EC 2.4.1.155). Genes: G9KAJ9, G9KAK0, MGAT5 (M3XU07), MGAT5B (M3YPN7)
  N(4)-{beta-D-GlcNAc-(1->2)-[beta-D-GlcNAc-(1->4)]-alpha-D-Man-(1->3)-[beta-D-GlcNAc-(1->2)-alpha-D-Man-(1->6)]-beta-D-Man-(1->4)-beta-D-GlcNAc-(1->4)-beta-D-GlcNAc}-L-asparaginyl-[protein] + UDP-N-acetyl-alpha-D-glucosamine = N(4)-{beta-D-GlcNAc-(1->2)-[beta-D-GlcNAc-(1->4)]-alpha-D-Man-(1->3)-[beta-D-GlcNAc-(1->2)-[beta-D-GlcNAc-(1->6)]-alpha-D-Man-(1->6)]-beta-D-Man-(1->4)-beta-D-GlcNAc-(1->4)-beta-D-GlcNAc}-L-asparaginyl-[protein] + UDP + H(+) [RHEA:16921]
Member: dolichyl-phosphate-mannose--protein mannosyltransferase (EC 2.4.1.109). Genes: G9KHU6, G9KHU9
  a di-trans,poly-cis-dolichyl beta-D-mannosyl phosphate + L-seryl-[protein] = 3-O-(alpha-D-mannosyl)-L-seryl-[protein] + a di-trans,poly-cis-dolichyl phosphate + H(+) [RHEA:17377]
  a di-trans,poly-cis-dolichyl beta-D-mannosyl phosphate + L-threonyl-[protein] = 3-O-(alpha-D-mannosyl)-L-threonyl-[protein] + a di-trans,poly-cis-dolichyl phosphate + H(+) [RHEA:53396]
Member: N-acetyllactosamine synthase (EC 2.4.1.90); beta-N-acetylglucosaminylglycopeptide beta-1,4-galactosyltransferase (EC 2.4.1.38). Genes: B4GALT4 (M3XMF4)
  N-acetyl-D-glucosamine + UDP-alpha-D-galactose = beta-D-galactosyl-(1->4)-N-acetyl-D-glucosamine + UDP + H(+) [RHEA:17745]
  an N-acetyl-beta-D-glucosaminyl derivative + UDP-alpha-D-galactose = a beta-D-galactosyl-(1->4)-N-acetyl-beta-D-glucosaminyl derivative + UDP + H(+) [RHEA:22932]
  a neolactoside IV(3)-beta-GlcNAc-nLc4Cer + UDP-alpha-D-galactose = a neolactoside nLc6Cer + UDP + H(+) [RHEA:62548]
  a beta-D-glucosylceramide + UDP-alpha-D-galactose = a beta-D-galactosyl-(1->4)-beta-D-glucosyl-(1<->1)-ceramide + UDP + H(+) [RHEA:62552]
Member: N-acetyllactosamine synthase (EC 2.4.1.90); beta-N-acetylglucosaminylglycopeptide beta-1,4-galactosyltransferase (EC 2.4.1.38). Genes: M1EEC5, M1EFC0, M1EJF3, B4GALT2 (M3YQ80)
  N-acetyl-D-glucosamine + UDP-alpha-D-galactose = beta-D-galactosyl-(1->4)-N-acetyl-D-glucosamine + UDP + H(+) [RHEA:17745]
  an N-acetyl-beta-D-glucosaminyl derivative + UDP-alpha-D-galactose = a beta-D-galactosyl-(1->4)-N-acetyl-beta-D-glucosaminyl derivative + UDP + H(+) [RHEA:22932]
  a beta-D-glucosylceramide + UDP-alpha-D-galactose = a beta-D-galactosyl-(1->4)-beta-D-glucosyl-(1<->1)-ceramide + UDP + H(+) [RHEA:62552]
  a neolactoside IV(3)-beta-GlcNAc-nLc4Cer + UDP-alpha-D-galactose = a neolactoside nLc6Cer + UDP + H(+) [RHEA:62548]
Member: N-acetyllactosamine synthase (EC 2.4.1.90); neolactotriaosylceramide beta-1,4-galactosyltransferase (EC 2.4.1.275); beta-N-acetylglucosaminylglycopeptide beta-1,4-galactosyltransferase (EC 2.4.1.38). Genes: M1EG28
  N-acetyl-D-glucosamine + UDP-alpha-D-galactose = beta-D-galactosyl-(1->4)-N-acetyl-D-glucosamine + UDP + H(+) [RHEA:17745]
  a beta-D-GlcNAc-(1->3)-beta-D-Gal-(1->4)-beta-D-Glc-(1<->1)-Cer(d18:1(4E)) + UDP-alpha-D-galactose = a neolactoside nLc4Cer(d18:1(4E)) + UDP + H(+) [RHEA:31499]
  an N-acetyl-beta-D-glucosaminyl derivative + UDP-alpha-D-galactose = a beta-D-galactosyl-(1->4)-N-acetyl-beta-D-glucosaminyl derivative + UDP + H(+) [RHEA:22932]
  a neolactoside IV(3)-beta-GlcNAc-nLc4Cer + UDP-alpha-D-galactose = a neolactoside nLc6Cer + UDP + H(+) [RHEA:62548]
  a beta-D-glucosylceramide + UDP-alpha-D-galactose = a beta-D-galactosyl-(1->4)-beta-D-glucosyl-(1<->1)-ceramide + UDP + H(+) [RHEA:62552]
Member: N-acetyllactosamine synthase (EC 2.4.1.90); neolactotriaosylceramide beta-1,4-galactosyltransferase (EC 2.4.1.275); beta-N-acetylglucosaminylglycopeptide beta-1,4-galactosyltransferase (EC 2.4.1.38). Genes: B4GALT3 (M3YS48)
  N-acetyl-D-glucosamine + UDP-alpha-D-galactose = beta-D-galactosyl-(1->4)-N-acetyl-D-glucosamine + UDP + H(+) [RHEA:17745]
  a beta-D-GlcNAc-(1->3)-beta-D-Gal-(1->4)-beta-D-Glc-(1<->1)-Cer(d18:1(4E)) + UDP-alpha-D-galactose = a neolactoside nLc4Cer(d18:1(4E)) + UDP + H(+) [RHEA:31499]
  an N-acetyl-beta-D-glucosaminyl derivative + UDP-alpha-D-galactose = a beta-D-galactosyl-(1->4)-N-acetyl-beta-D-glucosaminyl derivative + UDP + H(+) [RHEA:22932]
  a beta-D-glucosylceramide + UDP-alpha-D-galactose = a beta-D-galactosyl-(1->4)-beta-D-glucosyl-(1<->1)-ceramide + UDP + H(+) [RHEA:62552]
  a neolactoside IV(3)-beta-GlcNAc-nLc4Cer + UDP-alpha-D-galactose = a neolactoside nLc6Cer + UDP + H(+) [RHEA:62548]
Member: N-acetylglucosaminyl-proteoglycan 4-beta-glucuronosyltransferase (EC 2.4.1.225). Genes: M1ENJ4, EXT1 (M3XPI7)
  3-O-{alpha-D-GlcNAc-[(1->4)-beta-D-GlcA-(1->4)-alpha-D-GlcNAc](n)-(1->4)-beta-D-GlcA-(1->3)-beta-D-Gal-(1->3)-beta-D-Gal-(1->4)-beta-D-Xyl}-L-seryl-[protein] + UDP-alpha-D-glucuronate = 3-O-{[(1->4)-beta-D-GlcA-(1->4)-alpha-D-GlcNAc](n+1)-(1->4)-beta-D-GlcA-(1->3)-beta-D-Gal-(1->3)-beta-D-Gal-(1->4)-beta-D-Xyl}-L-seryl-[protein] + UDP + H(+) [RHEA:20908]
Member: dolichyl-phosphate beta-D-mannosyltransferase (EC 2.4.1.83). Genes: M1EJL1, DPM1 (M3Z1H3)
  a di-trans,poly-cis-dolichyl phosphate + GDP-alpha-D-mannose = a di-trans,poly-cis-dolichyl beta-D-mannosyl phosphate + GDP [RHEA:21184]
Member: dolichyl-diphosphooligosaccharide--protein glycotransferase (EC 2.4.99.18). Genes: G9KRR6, G9KRR7, STT3A (M3Y523), STT3B (M3YKI0)
  a di-trans,poly-cis-dolichyl diphosphooligosaccharide + L-asparaginyl-[protein] = N(4)-(oligosaccharide-(1->4)-N-acetyl-beta-D-glucosaminyl-(1->4)-N-acetyl-beta-D-glucosaminyl)-L-asparaginyl-[protein] + a di-trans,poly-cis-dolichyl diphosphate + H(+) [RHEA:22980]
Member: galactosylgalactosylxylosylprotein 3-beta-glucuronosyltransferase (EC 2.4.1.135). Genes: M1EF98
  3-O-(beta-D-galactosyl-(1->3)-beta-D-galactosyl-(1->4)-beta-D-xylosyl)-L-seryl-[protein] + UDP-alpha-D-glucuronate = 3-O-(beta-D-GlcA-(1->3)-beta-D-Gal-(1->3)-beta-D-Gal-(1->4)-beta-D-Xyl)-L-seryl-[protein] + UDP + H(+) [RHEA:24168]
Member: GDP-Man:Man1GlcNAc2-PP-dolichol alpha-1,3-mannosyltransferase (EC 2.4.1.132); GDP-Man:Man2GlcNAc2-PP-dolichol alpha-1,6-mannosyltransferase (EC 2.4.1.257). Genes: M1EGZ2
  a beta-D-Man-(1->4)-beta-D-GlcNAc-(1->4)-alpha-D-GlcNAc-diphospho-di-trans,poly-cis-dolichol + GDP-alpha-D-mannose = an alpha-D-Man-(1->3)-beta-D-Man-(1->4)-beta-D-GlcNAc-(1->4)-alpha-D-GlcNAc-diphospho-di-trans,poly-cis-dolichol + GDP + H(+) [RHEA:29515]
  an alpha-D-Man-(1->3)-beta-D-Man-(1->4)-beta-D-GlcNAc-(1->4)-alpha-D-GlcNAc-diphospho-di-trans,poly-cis-dolichol + GDP-alpha-D-mannose = an alpha-D-Man-(1->3)-[alpha-D-Man-(1->6)]-beta-D-Man-(1->4)-beta-D-GlcNAc-(1->4)-alpha-D-GlcNAc-diphospho-di-trans,poly-cis-dolichol + GDP + H(+) [RHEA:29519]
Member: GDP-Man:Man3GlcNAc2-PP-dolichol alpha-1,2-mannosyltransferase (EC 2.4.1.131). Genes: M1EGY6, ALG11 (M3Z2S6)
  an alpha-D-Man-(1->3)-[alpha-D-Man-(1->6)]-beta-D-Man-(1->4)-beta-D-GlcNAc-(1->4)-alpha-D-GlcNAc-diphospho-di-trans,poly-cis-dolichol + 2 GDP-alpha-D-mannose = an alpha-D-Man-(1->2)-alpha-D-Man-(1->2)-alpha-D-Man-(1->3)-[alpha-D-Man-(1->6)]-beta-D-Man-(1->4)-beta-D-GlcNAc-(1->4)-alpha-D-GlcNAc-diphospho-di-trans,poly-cis-dolichol + 2 GDP + 2 H(+) [RHEA:29523]
Member: dolichyl-P-Man:Man5GlcNAc2-PP-dolichol alpha-1,3-mannosyltransferase (EC 2.4.1.258). Genes: M1ECH7, M1EDZ0
  an alpha-D-Man-(1->2)-alpha-D-Man-(1->2)-alpha-D-Man-(1->3)-[alpha-D-Man-(1->6)]-beta-D-Man-(1->4)-beta-D-GlcNAc-(1->4)-alpha-D-GlcNAc-diphospho-di-trans,poly-cis-dolichol + a di-trans,poly-cis-dolichyl beta-D-mannosyl phosphate = an alpha-D-Man-(1->2)-alpha-D-Man-(1->2)-alpha-D-Man-(1->3)-[alpha-D-Man-(1->3)-alpha-D-Man-(1->6)]-beta-D-Man-(1->4)-beta-D-GlcNAc-(1->4)-alpha-D-GlcNAc-diphospho-di-trans,poly-cis-dolichol + a di-trans,poly-cis-dolichyl phosphate + H(+) [RHEA:29527]
Member: dolichyl-P-Man:Man7GlcNAc2-PP-dolichol alpha-1,6-mannosyltransferase (EC 2.4.1.260). Genes: M1EDY6, ALG12 (M3XTQ4)
  an alpha-D-Man-(1->2)-alpha-D-Man-(1->2)-alpha-D-Man-(1->3)-[alpha-D-Man-(1->2)-alpha-D-Man-(1->3)-alpha-D-Man-(1->6)]-beta-D-Man-(1->4)-beta-D-GlcNAc-(1->4)-alpha-D-GlcNAc-diphospho-di-trans,poly-cis-dolichol + a di-trans,poly-cis-dolichyl beta-D-mannosyl phosphate = an alpha-D-Man-(1->2)-alpha-D-Man-(1->2)-alpha-D-Man-(1->3)-[alpha-D-Man-(1->2)-alpha-D-Man-(1->3)-[alpha-D-Man-(1->6)]-alpha-D-Man-(1->6)]-beta-D-Man-(1->4)-beta-D-GlcNAc-(1->4)-alpha-D-GlcNAc-diphospho-di-trans,poly-cis-dolichol + a di-trans,poly-cis-dolichyl phosphate + H(+) [RHEA:29535]
Member: dolichyl-P-Glc:Man9GlcNAc2-PP-dolichol alpha-1,3-glucosyltransferase (EC 2.4.1.267). Genes: M1ED80
  an alpha-D-Man-(1->2)-alpha-D-Man-(1->2)-alpha-D-Man-(1->3)-[alpha-D-Man-(1->2)-alpha-D-Man-(1->3)-[alpha-D-Man-(1->2)-alpha-D-Man-(1->6)]-alpha-D-Man-(1->6)]-beta-D-Man-(1->4)-beta-D-GlcNAc-(1->4)-alpha-D-GlcNAc-diphospho-di-trans,poly-cis-dolichol + a di-trans,poly-cis-dolichyl beta-D-glucosyl phosphate = an alpha-D-Glc-(1->3)-alpha-D-Man-(1->2)-alpha-D-Man-(1->2)-alpha-D-Man-(1->3)-[alpha-D-Man-(1->2)-alpha-D-Man-(1->3)-[alpha-D-Man-(1->2)-alpha-D-Man-(1->6)]-alpha-D-Man-(1->6)]-beta-D-Man-(1->4)-beta-D-GlcNAc-(1->4)-alpha-D-GlcNAc-diphospho-di-trans,poly-cis-dolichol + a di-trans,poly-cis-dolichyl phosphate + H(+) [RHEA:30635]
Member: glucosylceramide beta-1,4-galactosyltransferase (EC 2.4.1.274). Genes: M1ED19, M1EFC5, B4GALT6 (M3Y6E6)
  a beta-D-glucosyl-(1<->1')-N-acylsphing-4-enine + UDP-alpha-D-galactose = a beta-D-Gal-(1->4)-beta-D-Glc-(1<->1)-Cer(d18:1(4E)) + UDP + H(+) [RHEA:31495]
Member: protein O-mannose beta-1,4-N-acetylglucosaminyltransferase (EC 2.4.1.312). Genes: M1EGH6, POMGNT2 (M3Z6I7)
  3-O-(alpha-D-mannosyl)-L-threonyl-[protein] + UDP-N-acetyl-alpha-D-glucosamine = 3-O-(N-acetyl-beta-D-glucosaminyl-(1->4)-alpha-D-mannosyl)-L-threonyl-[protein] + UDP + H(+) [RHEA:37663]
Member. Genes: G9L171, B4GAT1 (M3XV95)
  3-O-[beta-D-Xyl-(1->4)-Rib-ol-P-Rib-ol-P-3-beta-D-GalNAc-(1->3)-beta-D-GlcNAc-(1->4)-(O-6-P-alpha-D-Man)]-Thr-[protein] + UDP-alpha-D-glucuronate = 3-O-[beta-D-GlcA-(1->3)-beta-D-Xyl-(1->4)-Rib-ol-P-Rib-ol-P-3-beta-D-GalNAc-(1->3)-beta-D-GlcNAc-(1->4)-(O-6-P-alpha-D-Man)]-Thr-[protein] + UDP + H(+) [RHEA:46860]
Member: type 1 galactoside alpha-(1,2)-fucosyltransferase (EC 2.4.1.69); type 2 galactoside alpha-(1,2)-fucosyltransferase (EC 2.4.1.344). Genes: M1ERA1
  a ganglioside GM1 + GDP-beta-L-fucose = a ganglioside Fuc-GM1 + GDP + H(+) [RHEA:48292]
  a beta-D-Gal-(1->3)-beta-D-GlcNAc-(1->3)-beta-D-Gal-(1->4)-beta-D-Glc-(1<->1')-Cer(d18:1(4E)) + GDP-beta-L-fucose = alpha-L-fucosyl-(1->2)- beta-D-galactosyl-(1->3)-N-acetyl-beta-D-glucosaminyl-(1->3)-beta-D-galactosyl-(1->4)-beta-D-glucosyl-(1<->1')-N-acylsphing-4-enine + GDP + H(+) [RHEA:32175]
  a neolactoside nLc4Cer(d18:1(4E)) + GDP-beta-L-fucose = a neolactoside IV(2)-alpha-Fuc-nLc4Cer(d18:1(4E)) + GDP + H(+) [RHEA:48304]
  beta-D-galactosyl-(1->3)-N-acetyl-D-galactosamine + GDP-beta-L-fucose = alpha-L-fucosyl-(1->2)-beta-D-galactosyl-(1->3)-N-acetyl-D-galactosamine + GDP + H(+) [RHEA:62964]
  a beta-D-galactosyl-(1->4)-N-acetyl-beta-D-glucosaminyl derivative + GDP-beta-L-fucose = an alpha-L-Fuc-(1->2)-beta-D-Gal-(1->4)-beta-D-GlcNAc derivative + GDP + H(+) [RHEA:50668]
  a ganglioside GA1 + GDP-beta-L-fucose = a ganglioside Fuc-GA1 + GDP + H(+) [RHEA:48320]
  a lactoside III(4)-a-Fuc-Lc4Cer + GDP-beta-L-fucose = a lactoside IV(2),III(4)-a-[Fuc]2-Lc4Cer + GDP + H(+) [RHEA:62616]
  a beta-D-galactosyl-(1->3)-N-acetyl-beta-D-glucosaminyl derivative + GDP-beta-L-fucose = an alpha-L-Fuc-(1->2)-beta-D-Gal-(1->3)-beta-D-GlcNAc derivative + GDP + H(+) [RHEA:50664]
  a ganglioside GD1b + GDP-beta-L-fucose = a ganglioside Fuc-GD1b + GDP + H(+) [RHEA:48324]
  a neolactoside nLc4Cer + GDP-beta-L-fucose = a neolactoside IV(2)-alpha-Fuc-nLc4Cer + GDP + H(+) [RHEA:48800]
  a globoside GalGb4Cer (d18:1(4E)) + GDP-beta-L-fucose = a globoside Globo-H (d18:1(4E)) + GDP + H(+) [RHEA:42044]
  Lc4Cer + GDP-beta-L-fucose = alpha-L-fucosyl-(1->2)-beta-D-galactosyl-(1->3)-N-acetyl-beta-D-glucosaminyl-(1->3)-beta-D-galactosyl-(1->4)-beta-D-glucosyl-(1<->1')-ceramide + GDP + H(+) [RHEA:48792]
  a ganglioside GM1 (d18:1(4E)) + GDP-beta-L-fucose = a ganglioside Fuc-GM1 (d18:1(4E)) + GDP + H(+) [RHEA:42040]
Member: type 1 galactoside alpha-(1,2)-fucosyltransferase (EC 2.4.1.69); type 2 galactoside alpha-(1,2)-fucosyltransferase (EC 2.4.1.344). Genes: M1EN20
  a ganglioside GM1 + GDP-beta-L-fucose = a ganglioside Fuc-GM1 + GDP + H(+) [RHEA:48292]
  a beta-D-Gal-(1->3)-beta-D-GlcNAc-(1->3)-beta-D-Gal-(1->4)-beta-D-Glc-(1<->1')-Cer(d18:1(4E)) + GDP-beta-L-fucose = alpha-L-fucosyl-(1->2)- beta-D-galactosyl-(1->3)-N-acetyl-beta-D-glucosaminyl-(1->3)-beta-D-galactosyl-(1->4)-beta-D-glucosyl-(1<->1')-N-acylsphing-4-enine + GDP + H(+) [RHEA:32175]
  a ganglioside GA1 + GDP-beta-L-fucose = a ganglioside Fuc-GA1 + GDP + H(+) [RHEA:48320]
  beta-D-galactosyl-(1->3)-N-acetyl-D-galactosamine + GDP-beta-L-fucose = alpha-L-fucosyl-(1->2)-beta-D-galactosyl-(1->3)-N-acetyl-D-galactosamine + GDP + H(+) [RHEA:62964]
  a neolactoside nLc4Cer(d18:1(4E)) + GDP-beta-L-fucose = a neolactoside IV(2)-alpha-Fuc-nLc4Cer(d18:1(4E)) + GDP + H(+) [RHEA:48304]
  a beta-D-galactosyl-(1->4)-N-acetyl-beta-D-glucosaminyl derivative + GDP-beta-L-fucose = an alpha-L-Fuc-(1->2)-beta-D-Gal-(1->4)-beta-D-GlcNAc derivative + GDP + H(+) [RHEA:50668]
  a beta-D-galactosyl-(1->3)-N-acetyl-beta-D-glucosaminyl derivative + GDP-beta-L-fucose = an alpha-L-Fuc-(1->2)-beta-D-Gal-(1->3)-beta-D-GlcNAc derivative + GDP + H(+) [RHEA:50664]
  a neolactoside nLc4Cer + GDP-beta-L-fucose = a neolactoside IV(2)-alpha-Fuc-nLc4Cer + GDP + H(+) [RHEA:48800]
  a globoside GalGb4Cer (d18:1(4E)) + GDP-beta-L-fucose = a globoside Globo-H (d18:1(4E)) + GDP + H(+) [RHEA:42044]
  a ganglioside GD1b + GDP-beta-L-fucose = a ganglioside Fuc-GD1b + GDP + H(+) [RHEA:48324]
  a ganglioside GM1 (d18:1(4E)) + GDP-beta-L-fucose = a ganglioside Fuc-GM1 (d18:1(4E)) + GDP + H(+) [RHEA:42040]
  a lactoside III(4)-a-Fuc-Lc4Cer + GDP-beta-L-fucose = a lactoside IV(2),III(4)-a-[Fuc]2-Lc4Cer + GDP + H(+) [RHEA:62616]
  Lc4Cer + GDP-beta-L-fucose = alpha-L-fucosyl-(1->2)-beta-D-galactosyl-(1->3)-N-acetyl-beta-D-glucosaminyl-(1->3)-beta-D-galactosyl-(1->4)-beta-D-glucosyl-(1<->1')-ceramide + GDP + H(+) [RHEA:48792]
Member: type 1 galactoside alpha-(1,2)-fucosyltransferase (EC 2.4.1.69); type 2 galactoside alpha-(1,2)-fucosyltransferase (EC 2.4.1.344). Genes: FUT2 (M3Z6M5)
  a ganglioside GM1 + GDP-beta-L-fucose = a ganglioside Fuc-GM1 + GDP + H(+) [RHEA:48292]
  a neolactoside nLc4Cer(d18:1(4E)) + GDP-beta-L-fucose = a neolactoside IV(2)-alpha-Fuc-nLc4Cer(d18:1(4E)) + GDP + H(+) [RHEA:48304]
  a beta-D-Gal-(1->3)-beta-D-GlcNAc-(1->3)-beta-D-Gal-(1->4)-beta-D-Glc-(1<->1')-Cer(d18:1(4E)) + GDP-beta-L-fucose = alpha-L-fucosyl-(1->2)- beta-D-galactosyl-(1->3)-N-acetyl-beta-D-glucosaminyl-(1->3)-beta-D-galactosyl-(1->4)-beta-D-glucosyl-(1<->1')-N-acylsphing-4-enine + GDP + H(+) [RHEA:32175]
  a ganglioside GA1 + GDP-beta-L-fucose = a ganglioside Fuc-GA1 + GDP + H(+) [RHEA:48320]
  beta-D-galactosyl-(1->3)-N-acetyl-D-galactosamine + GDP-beta-L-fucose = alpha-L-fucosyl-(1->2)-beta-D-galactosyl-(1->3)-N-acetyl-D-galactosamine + GDP + H(+) [RHEA:62964]
  a beta-D-galactosyl-(1->4)-N-acetyl-beta-D-glucosaminyl derivative + GDP-beta-L-fucose = an alpha-L-Fuc-(1->2)-beta-D-Gal-(1->4)-beta-D-GlcNAc derivative + GDP + H(+) [RHEA:50668]
  a beta-D-galactosyl-(1->3)-N-acetyl-beta-D-glucosaminyl derivative + GDP-beta-L-fucose = an alpha-L-Fuc-(1->2)-beta-D-Gal-(1->3)-beta-D-GlcNAc derivative + GDP + H(+) [RHEA:50664]
  a lactoside III(4)-a-Fuc-Lc4Cer + GDP-beta-L-fucose = a lactoside IV(2),III(4)-a-[Fuc]2-Lc4Cer + GDP + H(+) [RHEA:62616]
  a ganglioside GD1b + GDP-beta-L-fucose = a ganglioside Fuc-GD1b + GDP + H(+) [RHEA:48324]
  a globoside GalGb4Cer (d18:1(4E)) + GDP-beta-L-fucose = a globoside Globo-H (d18:1(4E)) + GDP + H(+) [RHEA:42044]
  a neolactoside nLc4Cer + GDP-beta-L-fucose = a neolactoside IV(2)-alpha-Fuc-nLc4Cer + GDP + H(+) [RHEA:48800]
  a ganglioside GM1 (d18:1(4E)) + GDP-beta-L-fucose = a ganglioside Fuc-GM1 (d18:1(4E)) + GDP + H(+) [RHEA:42040]
  Lc4Cer + GDP-beta-L-fucose = alpha-L-fucosyl-(1->2)-beta-D-galactosyl-(1->3)-N-acetyl-beta-D-glucosaminyl-(1->3)-beta-D-galactosyl-(1->4)-beta-D-glucosyl-(1<->1')-ceramide + GDP + H(+) [RHEA:48792]
Member: type 2 galactoside alpha-(1,2)-fucosyltransferase (EC 2.4.1.344); type 1 galactoside alpha-(1,2)-fucosyltransferase (EC 2.4.1.69). Genes: FUT1 (M3XX91)
  a ganglioside GM1 + GDP-beta-L-fucose = a ganglioside Fuc-GM1 + GDP + H(+) [RHEA:48292]
  beta-D-galactosyl-(1->3)-N-acetyl-D-galactosamine + GDP-beta-L-fucose = alpha-L-fucosyl-(1->2)-beta-D-galactosyl-(1->3)-N-acetyl-D-galactosamine + GDP + H(+) [RHEA:62964]
  a neolactoside nLc4Cer(d18:1(4E)) + GDP-beta-L-fucose = a neolactoside IV(2)-alpha-Fuc-nLc4Cer(d18:1(4E)) + GDP + H(+) [RHEA:48304]
  a beta-D-galactosyl-(1->4)-N-acetyl-beta-D-glucosaminyl derivative + GDP-beta-L-fucose = an alpha-L-Fuc-(1->2)-beta-D-Gal-(1->4)-beta-D-GlcNAc derivative + GDP + H(+) [RHEA:50668]
  a ganglioside GA1 + GDP-beta-L-fucose = a ganglioside Fuc-GA1 + GDP + H(+) [RHEA:48320]
  a beta-D-Gal-(1->3)-beta-D-GlcNAc-(1->3)-beta-D-Gal-(1->4)-beta-D-Glc-(1<->1')-Cer(d18:1(4E)) + GDP-beta-L-fucose = alpha-L-fucosyl-(1->2)- beta-D-galactosyl-(1->3)-N-acetyl-beta-D-glucosaminyl-(1->3)-beta-D-galactosyl-(1->4)-beta-D-glucosyl-(1<->1')-N-acylsphing-4-enine + GDP + H(+) [RHEA:32175]
Member: polypeptide N-acetylgalactosaminyltransferase (EC 2.4.1.41). Genes: M1ENA9, M1EQC5, GALNT3 (M3XNM5), GALNT15 (M3XR13), GALNT9 (M3XTN8), GALNT14 (M3XZL1), GALNT16 (M3Y7L1), GALNT6 (M3Y929), GALNT11 (M3YCS7), GALNT17 (M3YXM1)
  L-threonyl-[protein] + UDP-N-acetyl-alpha-D-galactosamine = a 3-O-[N-acetyl-alpha-D-galactosaminyl]-L-threonyl-[protein] + UDP + H(+) [RHEA:52424]
  L-seryl-[protein] + UDP-N-acetyl-alpha-D-galactosamine = a 3-O-[N-acetyl-alpha-D-galactosaminyl]-L-seryl-[protein] + UDP + H(+) [RHEA:23956]
Member: ditrans,polycis-polyprenyl diphosphate synthase [(2E,6E)-farnesyl diphosphate specific] (EC 2.5.1.87). Genes: G9KEF0, NUS1 (M3YSC0)
  n isopentenyl diphosphate + (2E,6E)-farnesyl diphosphate = a di-trans,poly-cis-polyprenyl diphosphate + n diphosphate [RHEA:53008]
Member: dolichyl-phosphate-mannose--protein mannosyltransferase (EC 2.4.1.109). Genes: G9KHU7, POMT2 (M3YBS5)
  a di-trans,poly-cis-dolichyl beta-D-mannosyl phosphate + L-threonyl-[protein] = 3-O-(alpha-D-mannosyl)-L-threonyl-[protein] + a di-trans,poly-cis-dolichyl phosphate + H(+) [RHEA:53396]
  a di-trans,poly-cis-dolichyl beta-D-mannosyl phosphate + L-seryl-[protein] = 3-O-(alpha-D-mannosyl)-L-seryl-[protein] + a di-trans,poly-cis-dolichyl phosphate + H(+) [RHEA:17377]
Member: D-ribitol-5-phosphate cytidylyltransferase (EC 2.7.7.40). Genes: CRPPA (M3YRG3)
  D-ribose 5-phosphate + CTP + H(+) = CDP-D-ribose + diphosphate [RHEA:53872]
  D-ribitol 5-phosphate + CTP + H(+) = CDP-L-ribitol + diphosphate [RHEA:12456]
  D-ribulose 5-phosphate + CTP + H(+) = CDP-D-ribulose + diphosphate [RHEA:53612]
Member. Genes: G9KHU4
  3-O-(alpha-D-mannosyl)-L-threonyl-[protein] + UDP-N-acetyl-alpha-D-glucosamine = 3-O-(N-acetyl-beta-D-glucosaminyl-(1->2)-alpha-D-mannosyl)-L-threonyl-[protein] + UDP + H(+) [RHEA:54128]
Member. Genes: FUT7 (M3YHC3)
  an N-acetyl-alpha-neuraminyl-(2->3)-beta-D-galactosyl-(1->4)-N-acetyl-beta-D-glucosaminyl derivative + GDP-beta-L-fucose = an alpha-Neu5Ac-(2->3)-beta-D-Gal-(1->4)-[alpha-L-Fuc-(1->3)]-beta-D-GlcNAc derivative + GDP + H(+) [RHEA:56076]
Member: 4-galactosyl-N-acetylglucosaminide 3-alpha-L-fucosyltransferase (EC 2.4.1.152). Genes: FUT9 (M3Z4T3)
  an N-acetyl-alpha-neuraminyl-(2->3)-beta-D-galactosyl-(1->4)-N-acetyl-beta-D-glucosaminyl derivative + GDP-beta-L-fucose = an alpha-Neu5Ac-(2->3)-beta-D-Gal-(1->4)-[alpha-L-Fuc-(1->3)]-beta-D-GlcNAc derivative + GDP + H(+) [RHEA:56076]
  a beta-D-galactosyl-(1->4)-N-acetyl-beta-D-glucosaminyl derivative + GDP-beta-L-fucose = a beta-D-galactosyl-(1->4)-[alpha-L-fucosyl-(1->3)]-N-acetyl-beta-D-glucosaminyl derivative + GDP + H(+) [RHEA:14257]
  an alpha-Neu5Ac-(2->3)-beta-D-Gal-(1->4)-beta-D-GlcNAc-(1->3)-beta-D-Gal-(1->4)-beta-D-GlcNAc derivative + GDP-beta-L-fucose = an alpha-Neu5Ac-(2->3)-beta-D-Gal-(1->4)-beta-D-GlcNAc-(1->3)-beta-D-Gal-(1->4)-[alpha-L-Fuc-(1->3)]-beta-D-GlcNAc derivative + GDP + H(+) [RHEA:68044]
  a neolactoside nLc4Cer + GDP-beta-L-fucose = a neolactoside III(3)-alpha-Fuc-nLc4Cer + GDP + H(+) [RHEA:48376]
  alpha-N-glycoloylneuraminosyl-(2->3)-beta-D-galactosyl-(1->4)-N-acetyl-beta-D-glucosaminyl-(1->3)-beta-D-galactosyl-(1->4)-N-acetyl-beta-D-glucosaminyl-(1->3)-beta-D-galactosyl-(1->4)-beta-D-glucosyl-(1<->1')-ceramide + GDP-beta-L-fucose = alpha-N-glycoloylneuraminosyl-(2->3)-beta-D-galactosyl-(1->4)-N-acetyl-beta-D-glucosaminyl-(1->3)-beta-D-galactosyl-(1->4)-[alpha-L-fucosyl-(1->3)]-N-acetyl-beta-D-glucosaminyl-(1->3)-beta-D-galactosyl-(1->4)-beta-D-glucosyl-(1<->1')-ceramide + GDP + H(+) [RHEA:48388]
  beta-D-Gal-(1->4)-beta-D-GlcNAc-(1->3)-beta-D-Gal-(1->4)-D-Glc + GDP-beta-L-fucose = beta-D-Gal-(1->4)-[alpha-L-Fuc-(1->3)]-beta-D-GlcNAc-(1->3)-beta-D-Gal-(1->4)-D-Glc + GDP + H(+) [RHEA:77187]
  an alpha-L-Fuc-(1->2)-beta-D-Gal-(1->4)-beta-D-GlcNAc derivative + GDP-beta-L-fucose = an alpha-L-Fuc-(1->2)-beta-D-Gal-(1->4)-[alpha-L-Fuc-(1->3)]-beta-D-GlcNAc derivative + GDP + H(+) [RHEA:77191]
  alpha-D-galactosyl-(1->3)-beta-D-galactosyl-(1->4)-N-acetyl-beta-D-glucosaminyl-(1->3)-beta-D-galactosyl-(1->4)-beta-D-glucosyl-(1<->1')-ceramide + GDP-beta-L-fucose = a neolactoside IV(3)-alpha-Gal,III(3)-alpha-Fuc-nLc4Cer + GDP + H(+) [RHEA:48380]
Member: EGF-domain serine glucosyltransferase (EC 2.4.1.376); EGF-domain serine xylosyltransferase (EC 2.4.2.63). Genes: G9K6Z3
  L-seryl-[EGF-like domain protein] + UDP-alpha-D-glucose = 3-O-(beta-D-glucosyl)-L-seryl-[EGF-like domain protein] + UDP + H(+) [RHEA:58116]
  L-seryl-[EGF-like domain protein] + UDP-alpha-D-xylose = 3-O-(beta-D-xylosyl)-L-seryl-[EGF-like domain protein] + UDP + H(+) [RHEA:62016]
Member. Genes: UGGT1 (M3YZ13)
  N(4)-(alpha-D-Man-(1->2)-alpha-D-Man-(1->2)-alpha-D-Man-(1->3)-[alpha-D-Man-(1->2)-alpha-D-Man-(1->3)-[alpha-D-Man-(1->2)-alpha-D-Man-(1->6)]-alpha-D-Man-(1->6)]-beta-D-Man-(1->4)-beta-D-GlcNAc-(1->4)-beta-D-GlcNAc)-L-asparaginyl-[protein] (N-glucan mannose isomer 9A1,2,3B1,2,3) + UDP-alpha-D-glucose = N(4)-(alpha-D-Glc-(1->3)-alpha-D-Man-(1->2)-alpha-D-Man-(1->2)-alpha-D-Man-(1->3)-[alpha-D-Man-(1->2)-alpha-D-Man-(1->3)-[alpha-D-Man-(1->2)-alpha-D-Man-(1->6)]-alpha-D-Man-(1->6)]-beta-D-Man-(1->4)-beta-D-GlcNAc-(1->4)-beta-D-GlcNAc)-L-asparaginyl-[protein] + UDP + H(+) [RHEA:61304]
Member: EGF-domain serine xylosyltransferase (EC 2.4.2.63); EGF-domain serine glucosyltransferase (EC 2.4.1.376). Genes: G9K6Z2
  L-seryl-[EGF-like domain protein] + UDP-alpha-D-xylose = 3-O-(beta-D-xylosyl)-L-seryl-[EGF-like domain protein] + UDP + H(+) [RHEA:62016]
  L-seryl-[EGF-like domain protein] + UDP-alpha-D-glucose = 3-O-(beta-D-glucosyl)-L-seryl-[EGF-like domain protein] + UDP + H(+) [RHEA:58116]
Member: peptide-O-fucosyltransferase (EC 2.4.1.221). Genes: G9KHL9, M1EQ54
  L-seryl-[protein] + GDP-beta-L-fucose = 3-O-(alpha-L-fucosyl)-L-seryl-[protein] + GDP + H(+) [RHEA:63644]
  L-threonyl-[protein] + GDP-beta-L-fucose = 3-O-(alpha-L-fucosyl)-L-threonyl-[protein] + GDP + H(+) [RHEA:70491]
Member: peptide-O-fucosyltransferase (EC 2.4.1.221). Genes: M1ESY5, FUT11 (M3XWJ7), POFUT1 (M3Z2F1)
  L-threonyl-[protein] + GDP-beta-L-fucose = 3-O-(alpha-L-fucosyl)-L-threonyl-[protein] + GDP + H(+) [RHEA:70491]
  L-seryl-[protein] + GDP-beta-L-fucose = 3-O-(alpha-L-fucosyl)-L-seryl-[protein] + GDP + H(+) [RHEA:63644]
Member: polyprenal reductase (EC 1.3.1.94); 3-oxo-5alpha-steroid 4-dehydrogenase (NADP(+)) (EC 1.3.1.22). Genes: SRD5A3 (M3Y186)
  a di-trans,poly-cis-dolichal + NADP(+) = a di-trans,poly-cis-polyprenal + NADPH + H(+) [RHEA:80727]
  androst-4-ene-3,17-dione + NADPH + H(+) = 5alpha-androstan-3,17-dione + NADP(+) [RHEA:50816]
  17beta-hydroxy-5alpha-androstan-3-one + NADP(+) = testosterone + NADPH + H(+) [RHEA:50820]
  a 3-oxo-5alpha-steroid + NADP(+) = a 3-oxo-Delta(4)-steroid + NADPH + H(+) [RHEA:54384]
Member: polyprenal reductase (EC 1.3.1.94); 3-oxo-5alpha-steroid 4-dehydrogenase (NADP(+)) (EC 1.3.1.22). Genes: G9KR51
  a di-trans,poly-cis-dolichal + NADP(+) = a di-trans,poly-cis-polyprenal + NADPH + H(+) [RHEA:80727]
  a 3-oxo-5alpha-steroid + NADP(+) = a 3-oxo-Delta(4)-steroid + NADPH + H(+) [RHEA:54384]
  androst-4-ene-3,17-dione + NADPH + H(+) = 5alpha-androstan-3,17-dione + NADP(+) [RHEA:50816]
  17beta-hydroxy-5alpha-androstan-3-one + NADP(+) = testosterone + NADPH + H(+) [RHEA:50820]
Other members. Genes: G9K7Q3, G9K9A1, G9KEK6, G9KGR1, G9KHU8, G9KLT1, G9KLT2, G9KLT3, G9KUD2, G9KW06, G9L5J3, M1ECH9, M1EDZ3, M1EGZ6, M1EMC1, M1EN67, M1ENC8, M1EQA2, M1ERG1, M1ERY0, GALNT13 (M3XMX4), GALNT5 (M3XMZ8), GALNT1 (M3XPY0), DAD1 (M3Y7C5), TMTC3 (M3Y8A1), POGLUT1 (M3YAL9), OSTC (M3YBU2), TMTC4 (M3YIR6), GALNT18 (M3YNI4), DDOST (M3YXD2), RPN1 (M3Z0W3), POGLUT2 (A0A8U0ML34), OGT (A0A8U0NDM5), POMGNT1 (A0A8U0R8I0)
